A KEGG organism pathway
Organism: Methanosarcina vacuolata (Prokaryotes > Archaea > Methanobacteriota > Methanosarcina)
Derived from the reference map by orthology, which does not show that the pathway is active here.

## Reactions
  D-Alanine => D-Alanyl-D-alanine. ATP + 2 D-Alanine <=> ADP + Orthophosphate + D-Alanyl-D-alanine (R01150, EC 6.3.2.4). Catalysed by D-alanine-D-alanine ligase: MSVAZ_2881.
  D-Glutamine => D-Glutamate. D-Glutamine + H2O <=> D-Glutamate + Ammonia (R01579, EC 3.5.1.2). Catalysed by phosphoribosylformylglycinamidine synthase subunit PurQ / glutaminase: MSVAZ_2238.
  meso-2,6-Diaminoheptanedioate => L-Lysine. meso-2,6-Diaminoheptanedioate <=> L-Lysine + CO2 (R00451, EC 4.1.1.20). Catalysed by diaminopimelate decarboxylase: MSVAZ_2571.

## Compounds on the reference map, across all species
Pyruvate; L-Glutamate; 2-Oxoglutarate; Oxaloacetate; Glycine; L-Alanine; L-Lysine; L-Aspartate; L-Arginine; L-Glutamine; L-Serine; L-Methionine; L-Ornithine; L-Phenylalanine; Acetaldehyde; L-Cysteine; D-Alanine; Putrescine; L-Histidine; L-Proline; Phenylpyruvate; L-Threonine; D-Glutamate; D-Aspartate; 5-Aminopentanoate; 2,5-Dioxopentanoate; D-Ornithine; N-Acetyl-L-glutamate; LL-2,6-Diaminoheptanedioate; meso-2,6-Diaminoheptanedioate; UDP-N-acetylmuramoyl-L-alanyl-D-glutamate; D-Lysine; D-Serine; D-Proline; D-Arginine; D-Cysteine; D-Glutamine; D-Threonine; D-Methionine; D-Alanyl-D-alanine; 5-Amino-2-oxopentanoic acid; Hydroxyproline; 4-Methylthio-2-oxobutanoic acid; Bacitracin; Cadaverine; D-Lombricine; 5-Oxo-D-proline; D-Phenylalanine; N-Phospho-D-lombricine; 6-Amino-2-oxohexanoate; 2-Amino-4-oxopentanoic acid; cis-4-Hydroxy-D-proline; 1-Pyrroline-2-carboxylate; 5-Guanidino-2-oxopentanoate; 5-D-Glutamyl-D-glutamyl-peptide; (2R,4S)-2,4-Diaminopentanoate; O-D-Alanyl-poly(ribitol phosphate); 1-Pyrroline-4-hydroxy-2-carboxylate; D-Alanyl-alanyl-poly(glycerolphosphate); (2R,5S)-2,5-Diaminohexanoate; N-Acetyl-D-phenylalanine; 2-Amino-5-oxohexanoate; Linatine; 2-Oxo-4-hydroxy-5-aminovalerate; Pyrrole-2-carboxylate; D-Histidine; Staphylopine; (2S)-2-Amino-4-{[(1R)-1-carboxy-2-(1H-imidazol-4-yl)ethyl]amino}butanoate; N-Acetyl-D-glutamate

This pathway is D-Amino acid metabolism - Methanosarcina vacuolata.
KEGG pathway mvc00470
Class: Metabolism > Metabolism of other amino acids

## Related pathways
  Glycolysis / Gluconeogenesis; Citrate cycle (TCA cycle); Alanine, aspartate and glutamate metabolism; Glycine, serine and threonine metabolism; Cysteine and methionine metabolism; Lysine biosynthesis; Lysine degradation; Arginine and proline metabolism; Histidine metabolism; Phenylalanine metabolism; Pyruvate metabolism
